# Protein modification > lipidation > glycophosphatidylinositol (GPI) anchor addition > GPI transamidase complex

Organism: Tarenaya hassleriana
Source: MapMan bin assignment (PLAZA 5.0)

Protein modification > lipidation > glycophosphatidylinositol (GPI) anchor addition > GPI transamidase complex > component PIG-K (1):
- THA.LOC104808029

Protein modification > lipidation > glycophosphatidylinositol (GPI) anchor addition > GPI transamidase complex > component PIG-S (1):
THA.LOC104818968

Protein modification > lipidation > glycophosphatidylinositol (GPI) anchor addition > GPI transamidase complex > component PIG-T (2):
- THA.LOC104802665
- THA.LOC104818965

Protein modification > lipidation > glycophosphatidylinositol (GPI) anchor addition > GPI transamidase complex > component PIG-U (1):
THA.LOC104818186

Protein modification > lipidation > glycophosphatidylinositol (GPI) anchor addition > GPI transamidase complex > component GAA1 (2):
THA.LOC104824726 THA.LOC109116951

Identifier: 18.3.4.2
Parent bin: Protein modification > lipidation > glycophosphatidylinositol (GPI) anchor addition
Child terms with annotated genes: Protein modification > lipidation > glycophosphatidylinositol (GPI) anchor addition > GPI transamidase complex > component PIG-K (1); Protein modification > lipidation > glycophosphatidylinositol (GPI) anchor addition > GPI transamidase complex > component PIG-S (1); Protein modification > lipidation > glycophosphatidylinositol (GPI) anchor addition > GPI transamidase complex > component PIG-T (2); Protein modification > lipidation > glycophosphatidylinositol (GPI) anchor addition > GPI transamidase complex > component PIG-U (1); Protein modification > lipidation > glycophosphatidylinositol (GPI) anchor addition > GPI transamidase complex > component GAA1 (2)
